Vancomycin resistance - Pantoea piersonii
KEGG pathway kpie01502
Organism: Pantoea piersonii (Prokaryotes > Bacteria > Enterobacteria > Pantoea)
Derived from the reference map by orthology, which does not show that the pathway is active here.
Class: Human Diseases > Drug resistance: antimicrobial

Vancomycin (VCM) is a glycopeptide antibiotic agent that inhibits the synthesis of peptidolgycan in the production of bacterial cell walls. It is active in most Gram-positive bacteria and acts by binding to the D-Ala-D-Ala C-terminus of pentapeptide, thus blocking the addition of subunits to the peptidoglycan backbone. The resistance to VCM was first described among enterococci in the late 1980s in Europe. Subsequently, vancomycin-resistant enteococci (VRE) have been observed in many countries. The genes encoding resistance are carried on plasmids that can tranfer themselves from cell to cell and on tranponsons that can jump from plamids to the chromosome. Up to now, at least six resistance operon types are characterized, namely VanA, VanB, VanC, VanD, VanE and VanG. The VanA and VanB operons are detected on plasmids or in the chromosome, whereas the rest are found in the chromosome. In addition, Streptomyces, which is non-pathogenic, non-glycopeptide-producing actinomycete, also shows high-level resistance to VCM. In Streptomyces, novel genes (vanK and vanJ) are characterized with no counterparts found in the resistance clusters of pathogenic bacteria. The expression of vancomycin resistance pathway is induced by the VanS-VanR two component system, and D-Ala-D-Lac or D-Ala-D-Ser dipsipeptides are formed in place of D-Ala-D-Ala dipeptide. Thus, VCM cannot bind to pentadepsipeptide[D-Lac] or pentadepsipeptide[D-Ser]. The D-Ala-D-Lac variation shows high levels of resistance to VCM, especially in VanA type, wheras the D-Ala-D-Ser variation shows low levels of resistance. The modified pepidoglycan can interact with cross-linking enzymes (PBPs), thus cell wall is successfully formed.

Genes:
- ddlA (N5580_02345): D-alanine--D-alanine ligase [K01921; EC 6.3.2.4]
- N5580_15210: D-alanine--D-alanine ligase [K01921; EC 6.3.2.4]
- dadX (N5580_07695): catabolic alanine racemase DadX [K01775; EC 5.1.1.1]
- dadX (N5580_21500): catabolic alanine racemase DadX [K01775; EC 5.1.1.1]
- murF (N5580_15240): UDP-N-acetylmuramoyl-tripeptide--D-alanyl-D-alanine ligase [K01929; EC 6.3.2.10]
- mraY (N5580_15235): phospho-N-acetylmuramoyl-pentapeptide-transferase [K01000; EC 2.7.8.13]
- murG (N5580_15220): undecaprenyldiphospho-muramoylpentapeptide beta-N-acetylglucosaminyltransferase [K02563; EC 2.4.1.227]
